# Nutrient uptake > sulfur assimilation > sulfite detoxification

Organism: Triticum aestivum
Source: MapMan bin assignment (PLAZA 5.0)

Nutrient uptake > sulfur assimilation > sulfite detoxification > sulfite oxidase (3):
- LOC123156247 (sulfite oxidase)
- LOC123165106 (sulfite oxidase)
- LOC123151765 (sulfite oxidase)

Identifier: 25.2.2
Parent bin: Nutrient uptake > sulfur assimilation
Child terms with annotated genes: Nutrient uptake > sulfur assimilation > sulfite detoxification > sulfite oxidase (3)
